A KEGG organism pathway
Organism: Rickettsia endosymbiont of Cimex lectularius (Prokaryotes > Bacteria > Alphaproteobacteria > Rickettsia)
Derived from the reference map by orthology, which does not show that the pathway is active here.

Reactions:
- L-Glutamate <=> Ammonia + 2-Oxoglutarate. L-Glutamate + NAD+ + H2O <=> 2-Oxoglutarate + Ammonia + NADH + H+ (R00243, EC 1.4.1.2). Catalysed by glutamate dehydrogenase: LF884_05565.
- L-Glutamate => L-Glutamine. ATP + L-Glutamate + Ammonia <=> ADP + Orthophosphate + L-Glutamine (R00253, EC 6.3.1.2). Catalysed by glutamine synthetase: LF884_07265.
- L-Aspartate <=> Oxaloacetate. L-Aspartate + 2-Oxoglutarate <=> Oxaloacetate + L-Glutamate (R00355, EC 2.6.1.1). Catalysed by aspartate aminotransferase: LF884_02755.

The pathway described above: Alanine, aspartate and glutamate metabolism - Rickettsia endosymbiont of Cimex lectularius
KEGG pathway rex00250
Class: Metabolism > Amino acid metabolism
